Protoheme biosynthesis in Metschnikowia pulcherrima

Class: Porphyrin-containing compound metabolism. Proteins placed by automatic annotation (unreviewed entries).

Other members. Genes: HF325_001893 (A0A8H7GVC3)
